Organism: Solanum lycopersicum
Source: MapMan bin assignment (PLAZA 5.0)

Genes assigned to this bin (1):
- LOC101267587 (uridylate kinase PUMPKIN, chloroplastic)

MapMan bin: Nucleotide metabolism > pyrimidines > phosphotransfers > plastidial UMP kinase (PUMPKIN)
Identifier: 6.2.3.2
Parent bin: Nucleotide metabolism > pyrimidines > phosphotransfers
